A KEGG organism pathway
Organism: Modestobacter italicus (Prokaryotes > Bacteria > Actinomycetota > Modestobacter)
Derived from the reference map by orthology, which does not show that the pathway is active here.

Genes:
ddlB (MODMU_5589): D-alanine--D-alanine ligase [K01921; EC 6.3.2.4]
ddl (MODMU_4453): D-alanine--D-alanine ligase [K01921; EC 6.3.2.4]
alr (MODMU_4871): Alanine racemase [K01775; EC 5.1.1.1]
murF (MODMU_3459): UDP-N-acetylmuramoyl-tripeptide:D-alanyl-D-alanine ligase [K01929; EC 6.3.2.10]
mraY (MODMU_3458): phospho-N-acetylmuramoyl-pentapeptide transferase [K01000; EC 2.7.8.13]
murG (MODMU_3455): UDP-N-acetylglucosamine--N-acetylmuramyl-(pentapeptide) pyrophosphoryl-undecaprenol N-acetylglucosamine transferase [K02563; EC 2.4.1.227]
MODMU_1060: Serine-type D-Ala-D-Ala carboxypeptidase [K07260; EC 3.4.17.14]

This pathway is Vancomycin resistance - Modestobacter italicus.
KEGG pathway mmar01502
Class: Human Diseases > Drug resistance: antimicrobial
